Thiamine metabolism - Vibrio vulnificus 93U204
KEGG pathway vvl00730
Organism: Vibrio vulnificus 93U204 (Prokaryotes > Bacteria > other Gammaproteobacteria > Vibrio)
The steps and any description are KEGG's general ones. This genome's genes are matched to them by orthology.
Class: Metabolism > Metabolism of cofactors and vitamins

Thiamine biosynthesis, prokaryotes, AIR (+ DXP/tyrosine) => TMP/TPP (module M00127, complete in this genome):
1) Sulfur-carrier protein => Adenylyl-[sulfur-carrier protein]. Sulfur-carrier protein + ATP <=> Adenylyl-[sulfur-carrier protein] + Diphosphate (R07459, EC 2.7.7.73). Catalysed by sulfur carrier protein ThiS adenylyltransferase: thiF (VV93_v1c29240).
2) Adenylyl-[sulfur-carrier protein] => Thiocarboxy-[sulfur-carrier protein]. [Enzyme]-S-sulfanylcysteine + Adenylyl-[sulfur-carrier protein] + Reduced acceptor <=> AMP + Thiocarboxy-[sulfur-carrier protein] + [Enzyme]-cysteine + Acceptor (R07461, EC 2.8.1.4). Catalysed by tRNA uracil 4-sulfurtransferase: VV93_v1c08120.
3) New starting compound: L-Tyrosine => Iminoglycine. L-Tyrosine + S-Adenosyl-L-methionine + Reduced acceptor <=> Iminoglycine + 4-Cresol + 5'-Deoxyadenosine + L-Methionine + Acceptor (R10246, EC 4.1.99.19). Catalysed by 2-iminoacetate synthase: thiH (VV93_v1c29210).
4) 1-Deoxy-D-xylulose 5-phosphate + Iminoglycine + Thiocarboxy-[sulfur-carrier protein] => 2-[(2R,5Z)-2-Carboxy-4-methylthiazol-5(2H)-ylidene]ethyl phosphate. 1-Deoxy-D-xylulose 5-phosphate + Iminoglycine + Thiocarboxy-[sulfur-carrier protein] <=> 2-[(2R,5Z)-2-Carboxy-4-methylthiazol-5(2H)-ylidene]ethyl phosphate + Sulfur-carrier protein + 2 H2O (R10247, EC 2.8.1.10). Catalysed by thiazole synthase: thiG (VV93_v1c29220).
5) 2-[(2R,5Z)-2-Carboxy-4-methylthiazol-5(2H)-ylidene]ethyl phosphate => 2-(2-Carboxy-4-methylthiazol-5-yl)ethyl phosphate. Reaction R09977. No gene is listed for this step.
6) New starting compound: Aminoimidazole ribotide => 4-Amino-2-methyl-5-(phosphooxymethyl)pyrimidine. Aminoimidazole ribotide + S-Adenosyl-L-methionine <=> 4-Amino-2-methyl-5-(phosphooxymethyl)pyrimidine + 5'-Deoxyadenosine + L-Methionine + Formate + CO (R03472, EC 4.1.99.17). Catalysed by phosphomethylpyrimidine synthase: thiC (VV93_v1c29260).
7) 4-Amino-2-methyl-5-(phosphooxymethyl)pyrimidine => 4-Amino-5-hydroxymethyl-2-methylpyrimidine diphosphate. ATP + 4-Amino-2-methyl-5-(phosphooxymethyl)pyrimidine <=> ADP + 4-Amino-5-hydroxymethyl-2-methylpyrimidine diphosphate (R04509, EC 2.7.4.7). Catalysed by hydroxymethylpyrimidine/phosphomethylpyrimidine kinase: VV93_v1c32540.
8) 4-Amino-5-hydroxymethyl-2-methylpyrimidine diphosphate + 2-(2-Carboxy-4-methylthiazol-5-yl)ethyl phosphate => Thiamin monophosphate. 4-Amino-5-hydroxymethyl-2-methylpyrimidine diphosphate + 2-(2-Carboxy-4-methylthiazol-5-yl)ethyl phosphate <=> Thiamin monophosphate + Diphosphate + CO2 (R10712, EC 2.5.1.3). Catalysed by thiamine-phosphate pyrophosphorylase: thiE (VV93_v1c29250).
9) Thiamin monophosphate => Thiamin diphosphate. ATP + Thiamin monophosphate <=> ADP + Thiamin diphosphate (R00617, EC 2.7.4.16). Catalysed by thiamine-monophosphate kinase: VV93_v1c08050.

Thiamine salvage pathway, HMP/HET => TMP (module M00899, partly present):
1) 5-(2-Hydroxyethyl)-4-methylthiazole => 4-Methyl-5-(2-phosphooxyethyl)thiazole. Reaction R04448. No gene is listed for this step.
2) New starting compound: 4-Amino-5-hydroxymethyl-2-methylpyrimidine => 4-Amino-2-methyl-5-(phosphooxymethyl)pyrimidine. ATP + 4-Amino-5-hydroxymethyl-2-methylpyrimidine <=> ADP + 4-Amino-2-methyl-5-(phosphooxymethyl)pyrimidine (R03471, EC 2.7.1.49). Catalysed by hydroxymethylpyrimidine/phosphomethylpyrimidine kinase: VV93_v1c32540.
3) 4-Amino-2-methyl-5-(phosphooxymethyl)pyrimidine => 4-Amino-5-hydroxymethyl-2-methylpyrimidine diphosphate. Reaction R04509 (VV93_v1c32540), as in step 7 of module M00127.
4) 4-Amino-5-hydroxymethyl-2-methylpyrimidine diphosphate + 4-Methyl-5-(2-phosphooxyethyl)thiazole => Thiamin monophosphate. 4-Amino-5-hydroxymethyl-2-methylpyrimidine diphosphate + 4-Methyl-5-(2-phosphooxyethyl)thiazole <=> Diphosphate + Thiamin monophosphate (R03223, EC 2.5.1.3). Catalysed by thiamine-phosphate pyrophosphorylase: thiE.

Further reactions:
Thiamin monophosphate => Thiamine. Thiamin monophosphate + H2O <=> Thiamine + Orthophosphate (R02135, EC 3.1.3.1, 3.1.3.100). Catalysed by alkaline phosphatase: VV93_v1c21020; ribosome biogenesis GTPase / thiamine phosphate phosphatase: VV93_v1c28060, VV93_v1c30800.
Thiamin diphosphate => Thiamin monophosphate. Thiamin diphosphate + H2O <=> Thiamin monophosphate + Orthophosphate (R00615, EC 3.6.1.-). Catalysed by ribosome biogenesis GTPase / thiamine phosphate phosphatase: VV93_v1c28060, VV93_v1c30800.
Thiamin diphosphate => Thiamin triphosphate. Thiamin diphosphate + ADP <=> Thiamin triphosphate + AMP (R11319, EC 2.7.4.3). Catalysed by adenylate kinase: adk (VV93_v1c09260).
D-Glyceraldehyde 3-phosphate + Pyruvate => 1-Deoxy-D-xylulose 5-phosphate. Pyruvate + D-Glyceraldehyde 3-phosphate <=> 1-Deoxy-D-xylulose 5-phosphate + CO2 (R05636, EC 2.2.1.7). Catalysed by 1-deoxy-D-xylulose-5-phosphate synthase: VV93_v1c08070.
[Enzyme]-cysteine + L-Cysteine => [Enzyme]-S-sulfanylcysteine. [Enzyme]-cysteine + L-Cysteine <=> [Enzyme]-S-sulfanylcysteine + L-Alanine (R07460, EC 2.8.1.7). Catalysed by cysteine desulfurase: VV93_v1c07010.

Compounds on the reference map, across all species:
NAD+; Pyridoxal phosphate; Pyruvate; Glycine; Thiamin diphosphate; L-Tyrosine; L-Cysteine; D-Glyceraldehyde 3-phosphate; Thiamine; Thiamin monophosphate; 4-Amino-5-hydroxymethyl-2-methylpyrimidine; Thiamine acetic acid; Thiamin triphosphate; Aminoimidazole ribotide; 5-(2-Hydroxyethyl)-4-methylthiazole; 4-Methyl-5-(2-phosphooxyethyl)thiazole; 4-Amino-2-methyl-5-(phosphooxymethyl)pyrimidine; 4-Amino-5-hydroxymethyl-2-methylpyrimidine diphosphate; Thiamine aldehyde; 1-Deoxy-D-xylulose 5-phosphate; Iminoglycine; Sulfur-carrier protein; [Enzyme]-cysteine; [Enzyme]-S-sulfanylcysteine; Adenylyl-[sulfur-carrier protein]; Thiocarboxy-[sulfur-carrier protein]; N-Formyl-4-amino-5-aminomethyl-2-methylpyrimidine; 2-[(2R,5Z)-2-Carboxy-4-methylthiazol-5(2H)-ylidene]ethyl phosphate; 2-(2-Carboxy-4-methylthiazol-5-yl)ethyl phosphate; 4-Amino-5-aminomethyl-2-methylpyrimidine; ADP-5-ethyl-4-methylthiazole-2-carboxylate

Modules complete in this genome:
Thiamine biosynthesis, prokaryotes, AIR (+ DXP/tyrosine) => TMP/TPP (M00127)

Related pathways:
Glycolysis / Gluconeogenesis; Purine metabolism; Glycine, serine and threonine metabolism; Cysteine and methionine metabolism; Phenylalanine, tyrosine and tryptophan biosynthesis; Vitamin B6 metabolism
